Organism: Brachypodium distachyon
Source: MapMan bin assignment (PLAZA 5.0)

Genes assigned to this bin (2):
- LOC100837072 (iron-sulfur cluster assembly scaffold protein IscU)
- LOC100844370 (iron-sulfur cluster assembly scaffold protein IscU)

MapMan bin: Coenzyme metabolism > iron-sulfur cluster assembly machinery > mitochondrial ISC system > assembly phase > scaffold protein (ISU)
Identifier: 7.11.2.1.2
Parent bin: Coenzyme metabolism > iron-sulfur cluster assembly machinery > mitochondrial ISC system > assembly phase
